A KEGG organism pathway
Organism: Garra rufa (doctor fish) (Eukaryotes > Animals > Fishes > Cypriniformes) (part 1 of 14)
Derived from the reference map by orthology, which does not show that the pathway is active here.

Genes:
* 141283122: 5S ribosomal RNA [K01981]
* 141283194: 5S ribosomal RNA [K01981]
* 141283266: 5S ribosomal RNA [K01981]
* 141283345: 5S ribosomal RNA [K01981]
* 141283421: 5S ribosomal RNA [K01981]
* 141283497: 5S ribosomal RNA [K01981]
* 141283540: 5S ribosomal RNA [K01981]
* 141283570: 5S ribosomal RNA [K01981]
* 141283642: 5S ribosomal RNA [K01981]
* 141283715: 5S ribosomal RNA [K01981]
* 141283791: 5S ribosomal RNA [K01981]
* 141283861: 5S ribosomal RNA [K01981]
* 141283979: 5S ribosomal RNA [K01981]
* 141284101: 5S ribosomal RNA [K01981]
* 141284205: 5S ribosomal RNA [K01981]
* 141284277: 5S ribosomal RNA [K01981]
* 141284353: 5S ribosomal RNA [K01981]
* 141284391: 5S ribosomal RNA [K01981]
* 141284434: 5S ribosomal RNA [K01981]
* 141284511: 5S ribosomal RNA [K01981]
* 141284574: 5S ribosomal RNA [K01981]
* 141284646: 5S ribosomal RNA [K01981]
* 141284708: 5S ribosomal RNA [K01981]
* 141284778: 5S ribosomal RNA [K01981]
* 141284854: 5S ribosomal RNA [K01981]
* 141284923: 5S ribosomal RNA [K01981]
* 141284995: 5S ribosomal RNA [K01981]
* 141285070: 5S ribosomal RNA [K01981]
* 141285104: 5S ribosomal RNA [K01981]
* 141285143: 5S ribosomal RNA [K01981]
* 141285223: 5S ribosomal RNA [K01981]
* 141285304: 5S ribosomal RNA [K01981]
* 141285386: 5S ribosomal RNA [K01981]
* 141285459: 5S ribosomal RNA [K01981]
* 141285498: 5S ribosomal RNA [K01981]
* 141285558: 5S ribosomal RNA [K01981]
* 141285680: 5S ribosomal RNA [K01981]
* 141285801: 5S ribosomal RNA [K01981]
* 141285922: 5S ribosomal RNA [K01981]
* 141286044: 5S ribosomal RNA [K01981]
* 141286111: 5S ribosomal RNA [K01981]
* 141286177: 5S ribosomal RNA [K01981]
* 141286299: 5S ribosomal RNA [K01981]
* 141286420: 5S ribosomal RNA [K01981]
* 141286503: 5S ribosomal RNA [K01981]
* 141286576: 5S ribosomal RNA [K01981]
* 141286640: 5S ribosomal RNA [K01981]
* 141286700: 5S ribosomal RNA [K01981]
* 141286762: 5S ribosomal RNA [K01981]
* 141286834: 5S ribosomal RNA [K01981]
* 141286902: 5S ribosomal RNA [K01981]
* 141286941: 5S ribosomal RNA [K01981]
* 141286979: 5S ribosomal RNA [K01981]
* 141287051: 5S ribosomal RNA [K01981]
* 141287129: 5S ribosomal RNA [K01981]
* 141287204: 5S ribosomal RNA [K01981]
* 141287280: 5S ribosomal RNA [K01981]
* 141287356: 5S ribosomal RNA [K01981]
* 141287418: 5S ribosomal RNA [K01981]
* 141287492: 5S ribosomal RNA [K01981]
* 141287562: 5S ribosomal RNA [K01981]
* 141287640: 5S ribosomal RNA [K01981]
* 141287682: 5S ribosomal RNA [K01981]
* 141287728: 5S ribosomal RNA [K01981]
* 141287812: 5S ribosomal RNA [K01981]
* 141287890: 5S ribosomal RNA [K01981]
* 141287951: 5S ribosomal RNA [K01981]
* 141288017: 5S ribosomal RNA [K01981]
* 141288098: 5S ribosomal RNA [K01981]
* 141288174: 5S ribosomal RNA [K01981]
* 141288243: 5S ribosomal RNA [K01981]
* 141288312: 5S ribosomal RNA [K01981]
* 141288385: 5S ribosomal RNA [K01981]
* 141288418: 5S ribosomal RNA [K01981]
* 141288453: 5S ribosomal RNA [K01981]
* 141288525: 5S ribosomal RNA [K01981]
* 141288598: 5S ribosomal RNA [K01981]
* 141288674: 5S ribosomal RNA [K01981]
* 141288747: 5S ribosomal RNA [K01981]
* 141288787: 5S ribosomal RNA [K01981]
* 141288829: 5S ribosomal RNA [K01981]
* 141288877: 5S ribosomal RNA [K01981]
* 141288951: 5S ribosomal RNA [K01981]
* 141289027: 5S ribosomal RNA [K01981]
* 141289050: 5S ribosomal RNA [K01981]
* 141289074: 5S ribosomal RNA [K01981]
* 141289075: 5S ribosomal RNA [K01981]
* 141289080: 5S ribosomal RNA [K01981]
* 141289092: 5S ribosomal RNA [K01981]
* 141289134: 5S ribosomal RNA [K01981]
* 141289169: 5S ribosomal RNA [K01981]
* 141289213: 5S ribosomal RNA [K01981]
* 141289271: 5S ribosomal RNA [K01981]
* 141289341: 5S ribosomal RNA [K01981]
* 141289422: 5S ribosomal RNA [K01981]
* 141289495: 5S ribosomal RNA [K01981]
* 141289562: 5S ribosomal RNA [K01981]
* 141289616: 5S ribosomal RNA [K01981]
* 141289684: 5S ribosomal RNA [K01981]
* 141289751: 5S ribosomal RNA [K01981]
* 141289821: 5S ribosomal RNA [K01981]
* 141289861: 5S ribosomal RNA [K01981]
* 141289899: 5S ribosomal RNA [K01981]
* 141289978: 5S ribosomal RNA [K01981]
* 141290052: 5S ribosomal RNA [K01981]
* 141290128: 5S ribosomal RNA [K01981]
* 141290199: 5S ribosomal RNA [K01981]
* 141290277: 5S ribosomal RNA [K01981]
* 141290358: 5S ribosomal RNA [K01981]
* 141290449: 5S ribosomal RNA [K01981]
* 141290518: 5S ribosomal RNA [K01981]
* 141290599: 5S ribosomal RNA [K01981]
* 141290645: 5S ribosomal RNA [K01981]
* 141290688: 5S ribosomal RNA [K01981]
* 141290757: 5S ribosomal RNA [K01981]
* 141290817: 5S ribosomal RNA [K01981]
* 141290881: 5S ribosomal RNA [K01981]
* 141290949: 5S ribosomal RNA [K01981]
* 141291021: 5S ribosomal RNA [K01981]
* 141291090: 5S ribosomal RNA [K01981]
* 141291167: 5S ribosomal RNA [K01981]
* 141291241: 5S ribosomal RNA [K01981]
* 141291314: 5S ribosomal RNA [K01981]
* 141291356: 5S ribosomal RNA [K01981]
* 141291398: 5S ribosomal RNA [K01981]
* 141291474: 5S ribosomal RNA [K01981]
* 141291551: 5S ribosomal RNA [K01981]
* 141291624: 5S ribosomal RNA [K01981]
* 141291695: 5S ribosomal RNA [K01981]
* 141291800: 5S ribosomal RNA [K01981]
* 141291822: 5S ribosomal RNA [K01981]
* 141291833: 5S ribosomal RNA [K01981]
* 141291843: 5S ribosomal RNA [K01981]
* 141291850: 5S ribosomal RNA [K01981]
* 141291856: 5S ribosomal RNA [K01981]
* 141291863: 5S ribosomal RNA [K01981]
* 141291870: 5S ribosomal RNA [K01981]
* 141291874: 5S ribosomal RNA [K01981]
* 141291882: 5S ribosomal RNA [K01981]
* 141291890: 5S ribosomal RNA [K01981]
* 141291899: 5S ribosomal RNA [K01981]
* 141291907: 5S ribosomal RNA [K01981]
* 141291914: 5S ribosomal RNA [K01981]
* 141291922: 5S ribosomal RNA [K01981]
* 141291928: 5S ribosomal RNA [K01981]
* 141291933: 5S ribosomal RNA [K01981]
* 141291939: 5S ribosomal RNA [K01981]
* 141291946: 5S ribosomal RNA [K01981]
* 141291952: 5S ribosomal RNA [K01981]
* 141291960: 5S ribosomal RNA [K01981]
* 141291967: 5S ribosomal RNA [K01981]
* 141291973: 5S ribosomal RNA [K01981]
* 141291981: 5S ribosomal RNA [K01981]
* 141291988: 5S ribosomal RNA [K01981]
* 141291996: 5S ribosomal RNA [K01981]
* 141292003: 5S ribosomal RNA [K01981]
* 141292011: 5S ribosomal RNA [K01981]
* 141292018: 5S ribosomal RNA [K01981]
* 141292026: 5S ribosomal RNA [K01981]
* 141292034: 5S ribosomal RNA [K01981]
* 141292041: 5S ribosomal RNA [K01981]
* 141292049: 5S ribosomal RNA [K01981]
* 141292057: 5S ribosomal RNA [K01981]
* 141292063: 5S ribosomal RNA [K01981]
* 141292070: 5S ribosomal RNA [K01981]
* 141292078: 5S ribosomal RNA [K01981]
* 141292085: 5S ribosomal RNA [K01981]
* 141292092: 5S ribosomal RNA [K01981]
* 141292100: 5S ribosomal RNA [K01981]
* 141292106: 5S ribosomal RNA [K01981]
* 141292113: 5S ribosomal RNA [K01981]
* 141292120: 5S ribosomal RNA [K01981]
* 141292126: 5S ribosomal RNA [K01981]
* 141292134: 5S ribosomal RNA [K01981]
* 141292142: 5S ribosomal RNA [K01981]
* 141292148: 5S ribosomal RNA [K01981]
* 141292154: 5S ribosomal RNA [K01981]
* 141292160: 5S ribosomal RNA [K01981]
* 141292167: 5S ribosomal RNA [K01981]
* 141292173: 5S ribosomal RNA [K01981]
* 141292179: 5S ribosomal RNA [K01981]
* 141292187: 5S ribosomal RNA [K01981]
* 141292193: 5S ribosomal RNA [K01981]
* 141292198: 5S ribosomal RNA [K01981]
* 141292204: 5S ribosomal RNA [K01981]
* 141292211: 5S ribosomal RNA [K01981]
* 141292214: 5S ribosomal RNA [K01981]
* 141292216: 5S ribosomal RNA [K01981]
* 141292222: 5S ribosomal RNA [K01981]
* 141292228: 5S ribosomal RNA [K01981]
* 141292232: 5S ribosomal RNA [K01981]
* 141292233: 5S ribosomal RNA [K01981]
* 141292237: 5S ribosomal RNA [K01981]
* 141292242: 5S ribosomal RNA [K01981]
* 141292247: 5S ribosomal RNA [K01981]
* 141292254: 5S ribosomal RNA [K01981]
* 141292259: 5S ribosomal RNA [K01981]
* 141292266: 5S ribosomal RNA [K01981]
* 141292271: 5S ribosomal RNA [K01981]
* 141292278: 5S ribosomal RNA [K01981]
* 141292285: 5S ribosomal RNA [K01981]
* 141292292: 5S ribosomal RNA [K01981]
* 141292298: 5S ribosomal RNA [K01981]
* 141292305: 5S ribosomal RNA [K01981]
* 141292313: 5S ribosomal RNA [K01981]
* 141292319: 5S ribosomal RNA [K01981]
* 141292326: 5S ribosomal RNA [K01981]
* 141292334: 5S ribosomal RNA [K01981]
* 141292339: 5S ribosomal RNA [K01981]
* 141292344: 5S ribosomal RNA [K01981]
* 141292350: 5S ribosomal RNA [K01981]
* 141292358: 5S ribosomal RNA [K01981]
* 141292364: 5S ribosomal RNA [K01981]
* 141292369: 5S ribosomal RNA [K01981]
* 141292378: 5S ribosomal RNA [K01981]
* 141292385: 5S ribosomal RNA [K01981]
* 141292392: 5S ribosomal RNA [K01981]
* 141292400: 5S ribosomal RNA [K01981]
* 141292403: 5S ribosomal RNA [K01981]
* 141292408: 5S ribosomal RNA [K01981]
* 141292416: 5S ribosomal RNA [K01981]
* 141292422: 5S ribosomal RNA [K01981]
* 141292429: 5S ribosomal RNA [K01981]
* 141292437: 5S ribosomal RNA [K01981]
* 141292443: 5S ribosomal RNA [K01981]
* 141292450: 5S ribosomal RNA [K01981]
* 141292456: 5S ribosomal RNA [K01981]
* 141292462: 5S ribosomal RNA [K01981]
* 141292470: 5S ribosomal RNA [K01981]
* 141292478: 5S ribosomal RNA [K01981]
* 141292483: 5S ribosomal RNA [K01981]
* 141292489: 5S ribosomal RNA [K01981]
* 141292496: 5S ribosomal RNA [K01981]
* 141292502: 5S ribosomal RNA [K01981]
* 141292507: 5S ribosomal RNA [K01981]
* 141292512: 5S ribosomal RNA [K01981]
* 141292520: 5S ribosomal RNA [K01981]
* 141292525: 5S ribosomal RNA [K01981]
* 141292532: 5S ribosomal RNA [K01981]
* 141292538: 5S ribosomal RNA [K01981]
* 141292545: 5S ribosomal RNA [K01981]
* 141292552: 5S ribosomal RNA [K01981]
* 141292559: 5S ribosomal RNA [K01981]
* 141292565: 5S ribosomal RNA [K01981]
* 141292573: 5S ribosomal RNA [K01981]
* 141292577: 5S ribosomal RNA [K01981]
* 141292584: 5S ribosomal RNA [K01981]
* 141292591: 5S ribosomal RNA [K01981]
* 141292598: 5S ribosomal RNA [K01981]
* 141292606: 5S ribosomal RNA [K01981]
* 141292614: 5S ribosomal RNA [K01981]
* 141292620: 5S ribosomal RNA [K01981]
* 141292627: 5S ribosomal RNA [K01981]
* 141292634: 5S ribosomal RNA [K01981]
* 141292641: 5S ribosomal RNA [K01981]
* 141292648: 5S ribosomal RNA [K01981]
* 141292655: 5S ribosomal RNA [K01981]
* 141292662: 5S ribosomal RNA [K01981]
* 141292668: 5S ribosomal RNA [K01981]
* 141292677: 5S ribosomal RNA [K01981]
* 141292681: 5S ribosomal RNA [K01981]
* 141292689: 5S ribosomal RNA [K01981]
* 141292696: 5S ribosomal RNA [K01981]
* 141292700: 5S ribosomal RNA [K01981]
* 141292708: 5S ribosomal RNA [K01981]
* 141292714: 5S ribosomal RNA [K01981]
* 141292721: 5S ribosomal RNA [K01981]
* 141292729: 5S ribosomal RNA [K01981]
* 141292735: 5S ribosomal RNA [K01981]
* 141292741: 5S ribosomal RNA [K01981]
* 141292747: 5S ribosomal RNA [K01981]
* 141292754: 5S ribosomal RNA [K01981]
* 141292761: 5S ribosomal RNA [K01981]
* 141292765: 5S ribosomal RNA [K01981]
* 141292772: 5S ribosomal RNA [K01981]
* 141292777: 5S ribosomal RNA [K01981]
* 141292784: 5S ribosomal RNA [K01981]
* 141292787: 5S ribosomal RNA [K01981]
* 141292794: 5S ribosomal RNA [K01981]
* 141292798: 5S ribosomal RNA [K01981]
* 141292806: 5S ribosomal RNA [K01981]
* 141292812: 5S ribosomal RNA [K01981]
* 141292818: 5S ribosomal RNA [K01981]
* 141292825: 5S ribosomal RNA [K01981]
* 141292832: 5S ribosomal RNA [K01981]
* 141292834: 5S ribosomal RNA [K01981]
* 141292841: 5S ribosomal RNA [K01981]
* 141292849: 5S ribosomal RNA [K01981]
* 141292855: 5S ribosomal RNA [K01981]
* 141292864: 5S ribosomal RNA [K01981]
* 141292871: 5S ribosomal RNA [K01981]
* 141292875: 5S ribosomal RNA [K01981]
* 141292883: 5S ribosomal RNA [K01981]
* 141292889: 5S ribosomal RNA [K01981]
* 141292895: 5S ribosomal RNA [K01981]
* 141292902: 5S ribosomal RNA [K01981]
* 141292910: 5S ribosomal RNA [K01981]
* 141292916: 5S ribosomal RNA [K01981]
* 141292922: 5S ribosomal RNA [K01981]
* 141292930: 5S ribosomal RNA [K01981]
* 141292937: 5S ribosomal RNA [K01981]
* 141292944: 5S ribosomal RNA [K01981]
* 141292952: 5S ribosomal RNA [K01981]
* 141292958: 5S ribosomal RNA [K01981]
* 141292965: 5S ribosomal RNA [K01981]
* 141292973: 5S ribosomal RNA [K01981]
* 141292979: 5S ribosomal RNA [K01981]
* 141292986: 5S ribosomal RNA [K01981]
* 141292993: 5S ribosomal RNA [K01981]
* 141292999: 5S ribosomal RNA [K01981]
* 141293007: 5S ribosomal RNA [K01981]
* 141293015: 5S ribosomal RNA [K01981]
* 141293023: 5S ribosomal RNA [K01981]
* 141293029: 5S ribosomal RNA [K01981]
* 141293036: 5S ribosomal RNA [K01981]
* 141293044: 5S ribosomal RNA [K01981]
* 141293050: 5S ribosomal RNA [K01981]
* 141293056: 5S ribosomal RNA [K01981]
* 141293062: 5S ribosomal RNA [K01981]
* 141293069: 5S ribosomal RNA [K01981]
* 141293070: 5S ribosomal RNA [K01981]
* 141293075: 5S ribosomal RNA [K01981]
* 141293082: 5S ribosomal RNA [K01981]
* 141293090: 5S ribosomal RNA [K01981]
* 141293097: 5S ribosomal RNA [K01981]
* 141293104: 5S ribosomal RNA [K01981]
* 141293112: 5S ribosomal RNA [K01981]
* 141293119: 5S ribosomal RNA [K01981]
* 141293122: 5S ribosomal RNA [K01981]
* 141293131: 5S ribosomal RNA [K01981]
* 141293136: 5S ribosomal RNA [K01981]
* 141293144: 5S ribosomal RNA [K01981]
* 141293149: 5S ribosomal RNA [K01981]
* 141293151: 5S ribosomal RNA [K01981]
* 141293160: 5S ribosomal RNA [K01981]
* 141293166: 5S ribosomal RNA [K01981]
* 141293173: 5S ribosomal RNA [K01981]
* 141293174: 5S ribosomal RNA [K01981]
* 141293180: 5S ribosomal RNA [K01981]
* 141293188: 5S ribosomal RNA [K01981]
* 141293198: 5S ribosomal RNA [K01981]
* 141293209: 5S ribosomal RNA [K01981]
* 141293220: 5S ribosomal RNA [K01981]
* 141293229: 5S ribosomal RNA [K01981]
* 141293235: 5S ribosomal RNA [K01981]
* 141293239: 5S ribosomal RNA [K01981]
* 141293245: 5S ribosomal RNA [K01981]
* 141293252: 5S ribosomal RNA [K01981]
* 141293259: 5S ribosomal RNA [K01981]
* 141293267: 5S ribosomal RNA [K01981]
* 141293274: 5S ribosomal RNA [K01981]
* 141293282: 5S ribosomal RNA [K01981]
* 141293289: 5S ribosomal RNA [K01981]
* 141293298: 5S ribosomal RNA [K01981]
* 141293303: 5S ribosomal RNA [K01981]
* 141293310: 5S ribosomal RNA [K01981]
* 141293316: 5S ribosomal RNA [K01981]
* 141293322: 5S ribosomal RNA [K01981]
* 141293328: 5S ribosomal RNA [K01981]
* 141293332: 5S ribosomal RNA [K01981]
* 141293337: 5S ribosomal RNA [K01981]
* 141293343: 5S ribosomal RNA [K01981]
* 141293350: 5S ribosomal RNA [K01981]
* 141293357: 5S ribosomal RNA [K01981]
* 141293366: 5S ribosomal RNA [K01981]
* 141293369: 5S ribosomal RNA [K01981]
* 141293376: 5S ribosomal RNA [K01981]
* 141293381: 5S ribosomal RNA [K01981]
* 141293388: 5S ribosomal RNA [K01981]
* 141293396: 5S ribosomal RNA [K01981]
* 141293403: 5S ribosomal RNA [K01981]
* 141293408: 5S ribosomal RNA [K01981]
* 141293413: 5S ribosomal RNA [K01981]
* 141293418: 5S ribosomal RNA [K01981]
* 141293425: 5S ribosomal RNA [K01981]
* 141293432: 5S ribosomal RNA [K01981]
* 141293436: 5S ribosomal RNA [K01981]
* 141293443: 5S ribosomal RNA [K01981]
* 141293451: 5S ribosomal RNA [K01981]
* 141293459: 5S ribosomal RNA [K01981]
* 141293464: 5S ribosomal RNA [K01981]
* 141293471: 5S ribosomal RNA [K01981]
* 141293479: 5S ribosomal RNA [K01981]
* 141293486: 5S ribosomal RNA [K01981]
* 141293493: 5S ribosomal RNA [K01981]
* 141293500: 5S ribosomal RNA [K01981]
* 141293506: 5S ribosomal RNA [K01981]
* 141293514: 5S ribosomal RNA [K01981]
* 141293521: 5S ribosomal RNA [K01981]
* 141293529: 5S ribosomal RNA [K01981]
* 141293536: 5S ribosomal RNA [K01981]
* 141293542: 5S ribosomal RNA [K01981]
* 141293549: 5S ribosomal RNA [K01981]
* 141293557: 5S ribosomal RNA [K01981]
* 141293564: 5S ribosomal RNA [K01981]
* 141293571: 5S ribosomal RNA [K01981]
* 141293576: 5S ribosomal RNA [K01981]
* 141293583: 5S ribosomal RNA [K01981]
* 141293589: 5S ribosomal RNA [K01981]
* 141293594: 5S ribosomal RNA [K01981]
* 141293601: 5S ribosomal RNA [K01981]
* 141293607: 5S ribosomal RNA [K01981]
* 141293613: 5S ribosomal RNA [K01981]
* 141293619: 5S ribosomal RNA [K01981]
* 141293627: 5S ribosomal RNA [K01981]
* 141293633: 5S ribosomal RNA [K01981]
* 141293637: 5S ribosomal RNA [K01981]
* 141293644: 5S ribosomal RNA [K01981]
* 141293651: 5S ribosomal RNA [K01981]
* 141293657: 5S ribosomal RNA [K01981]
* 141293661: 5S ribosomal RNA [K01981]
* 141293668: 5S ribosomal RNA [K01981]
* 141293673: 5S ribosomal RNA [K01981]
* 141293678: 5S ribosomal RNA [K01981]
* 141293684: 5S ribosomal RNA [K01981]
* 141293690: 5S ribosomal RNA [K01981]
* 141293696: 5S ribosomal RNA [K01981]
* 141293703: 5S ribosomal RNA [K01981]
* 141293708: 5S ribosomal RNA [K01981]
* 141293716: 5S ribosomal RNA [K01981]
* 141293722: 5S ribosomal RNA [K01981]
* 141293729: 5S ribosomal RNA [K01981]
* 141293736: 5S ribosomal RNA [K01981]
* 141293743: 5S ribosomal RNA [K01981]
* 141293749: 5S ribosomal RNA [K01981]
* 141293756: 5S ribosomal RNA [K01981]
* 141293763: 5S ribosomal RNA [K01981]
* 141293769: 5S ribosomal RNA [K01981]
* 141293776: 5S ribosomal RNA [K01981]
* 141293781: 5S ribosomal RNA [K01981]
* 141293785: 5S ribosomal RNA [K01981]
* 141293792: 5S ribosomal RNA [K01981]
* 141293799: 5S ribosomal RNA [K01981]
* 141293806: 5S ribosomal RNA [K01981]
* 141293813: 5S ribosomal RNA [K01981]
* 141293819: 5S ribosomal RNA [K01981]
* 141293826: 5S ribosomal RNA [K01981]
* 141293831: 5S ribosomal RNA [K01981]
* 141293837: 5S ribosomal RNA [K01981]
* 141293845: 5S ribosomal RNA [K01981]
* 141293852: 5S ribosomal RNA [K01981]
* 141293859: 5S ribosomal RNA [K01981]
* 141293866: 5S ribosomal RNA [K01981]
* 141293873: 5S ribosomal RNA [K01981]
* 141293880: 5S ribosomal RNA [K01981]
* 141293885: 5S ribosomal RNA [K01981]
* 141293892: 5S ribosomal RNA [K01981]
* 141293899: 5S ribosomal RNA [K01981]
* 141293906: 5S ribosomal RNA [K01981]
* 141293914: 5S ribosomal RNA [K01981]
* 141293921: 5S ribosomal RNA [K01981]
* 141293927: 5S ribosomal RNA [K01981]
* 141293934: 5S ribosomal RNA [K01981]
* 141293942: 5S ribosomal RNA [K01981]
* 141293949: 5S ribosomal RNA [K01981]
* 141293954: 5S ribosomal RNA [K01981]
* 141293961: 5S ribosomal RNA [K01981]
* 141293969: 5S ribosomal RNA [K01981]
* 141293975: 5S ribosomal RNA [K01981]
* 141293982: 5S ribosomal RNA [K01981]
* 141293989: 5S ribosomal RNA [K01981]
* 141293994: 5S ribosomal RNA [K01981]
* 141294001: 5S ribosomal RNA [K01981]
* 141294008: 5S ribosomal RNA [K01981]
* 141294016: 5S ribosomal RNA [K01981]
* 141294023: 5S ribosomal RNA [K01981]
* 141294030: 5S ribosomal RNA [K01981]
* 141294035: 5S ribosomal RNA [K01981]
* 141294041: 5S ribosomal RNA [K01981]
* 141294047: 5S ribosomal RNA [K01981]
* 141294054: 5S ribosomal RNA [K01981]
* 141294060: 5S ribosomal RNA [K01981]
* 141294067: 5S ribosomal RNA [K01981]
* 141294074: 5S ribosomal RNA [K01981]
* 141294080: 5S ribosomal RNA [K01981]
* 141294086: 5S ribosomal RNA [K01981]
* 141294089: 5S ribosomal RNA [K01981]
* 141294095: 5S ribosomal RNA [K01981]
* 141294102: 5S ribosomal RNA [K01981]
* 141294110: 5S ribosomal RNA [K01981]
* 141294115: 5S ribosomal RNA [K01981]
* 141294123: 5S ribosomal RNA [K01981]
* 141294131: 5S ribosomal RNA [K01981]
* 141294138: 5S ribosomal RNA [K01981]
* 141294143: 5S ribosomal RNA [K01981]
* 141294146: 5S ribosomal RNA [K01981]
* 141294151: 5S ribosomal RNA [K01981]
* 141294159: 5S ribosomal RNA [K01981]
* 141294166: 5S ribosomal RNA [K01981]
* 141294174: 5S ribosomal RNA [K01981]
* 141294182: 5S ribosomal RNA [K01981]
* 141294188: 5S ribosomal RNA [K01981]
* 141294195: 5S ribosomal RNA [K01981]
* 141294203: 5S ribosomal RNA [K01981]
* 141294211: 5S ribosomal RNA [K01981]
* 141294220: 5S ribosomal RNA [K01981]
* 141294227: 5S ribosomal RNA [K01981]
* 141294233: 5S ribosomal RNA [K01981]
* 141294240: 5S ribosomal RNA [K01981]
* 141294245: 5S ribosomal RNA [K01981]
* 141294252: 5S ribosomal RNA [K01981]
* 141294258: 5S ribosomal RNA [K01981]
* 141294264: 5S ribosomal RNA [K01981]
* 141294270: 5S ribosomal RNA [K01981]
* 141294275: 5S ribosomal RNA [K01981]
* 141294283: 5S ribosomal RNA [K01981]
* 141294291: 5S ribosomal RNA [K01981]
* 141294298: 5S ribosomal RNA [K01981]
* 141294305: 5S ribosomal RNA [K01981]
* 141294314: 5S ribosomal RNA [K01981]
* 141294322: 5S ribosomal RNA [K01981]
* 141294329: 5S ribosomal RNA [K01981]
* 141294337: 5S ribosomal RNA [K01981]
* 141294348: 5S ribosomal RNA [K01981]
* 141294359: 5S ribosomal RNA [K01981]
* 141294370: 5S ribosomal RNA [K01981]
* 141294381: 5S ribosomal RNA [K01981]
* 141294392: 5S ribosomal RNA [K01981]
* 141294403: 5S ribosomal RNA [K01981]
* 141294414: 5S ribosomal RNA [K01981]
* 141294425: 5S ribosomal RNA [K01981]
* 141294436: 5S ribosomal RNA [K01981]
* 141294447: 5S ribosomal RNA [K01981]
* 141294458: 5S ribosomal RNA [K01981]
* 141294470: 5S ribosomal RNA [K01981]
* 141294481: 5S ribosomal RNA [K01981]
* 141294492: 5S ribosomal RNA [K01981]
* 141294503: 5S ribosomal RNA [K01981]
* 141294514: 5S ribosomal RNA [K01981]
* 141294525: 5S ribosomal RNA [K01981]
* 141294536: 5S ribosomal RNA [K01981]
* 141294547: 5S ribosomal RNA [K01981]
* 141294558: 5S ribosomal RNA [K01981]
* 141294569: 5S ribosomal RNA [K01981]
* 141294580: 5S ribosomal RNA [K01981]
* 141294591: 5S ribosomal RNA [K01981]
* 141294602: 5S ribosomal RNA [K01981]
* 141294613: 5S ribosomal RNA [K01981]
* 141294624: 5S ribosomal RNA [K01981]
* 141294636: 5S ribosomal RNA [K01981]
* 141294647: 5S ribosomal RNA [K01981]
* 141294658: 5S ribosomal RNA [K01981]
* 141294669: 5S ribosomal RNA [K01981]
* 141294680: 5S ribosomal RNA [K01981]
* 141294691: 5S ribosomal RNA [K01981]
* 141294702: 5S ribosomal RNA [K01981]
* 141294713: 5S ribosomal RNA [K01981]
* 141294724: 5S ribosomal RNA [K01981]
* 141294735: 5S ribosomal RNA [K01981]
* 141294746: 5S ribosomal RNA [K01981]
* 141294757: 5S ribosomal RNA [K01981]
* 141294768: 5S ribosomal RNA [K01981]
* 141294779: 5S ribosomal RNA [K01981]
* 141294790: 5S ribosomal RNA [K01981]
* 141294802: 5S ribosomal RNA [K01981]
* 141294813: 5S ribosomal RNA [K01981]
* 141294824: 5S ribosomal RNA [K01981]
* 141294835: 5S ribosomal RNA [K01981]
* 141294846: 5S ribosomal RNA [K01981]
* 141294857: 5S ribosomal RNA [K01981]
* 141294868: 5S ribosomal RNA [K01981]
* 141294879: 5S ribosomal RNA [K01981]
* 141294890: 5S ribosomal RNA [K01981]
* 141294901: 5S ribosomal RNA [K01981]
* 141294912: 5S ribosomal RNA [K01981]
* 141294923: 5S ribosomal RNA [K01981]
* 141294934: 5S ribosomal RNA [K01981]
* 141294945: 5S ribosomal RNA [K01981]
* 141294956: 5S ribosomal RNA [K01981]
* 141294968: 5S ribosomal RNA [K01981]
* 141294979: 5S ribosomal RNA [K01981]
* 141294990: 5S ribosomal RNA [K01981]
* 141295001: 5S ribosomal RNA [K01981]
* 141295012: 5S ribosomal RNA [K01981]
* 141295023: 5S ribosomal RNA [K01981]
* 141295034: 5S ribosomal RNA [K01981]
* 141295045: 5S ribosomal RNA [K01981]
* 141295056: 5S ribosomal RNA [K01981]
* 141295067: 5S ribosomal RNA [K01981]
* 141295078: 5S ribosomal RNA [K01981]
* 141295089: 5S ribosomal RNA [K01981]
* 141295100: 5S ribosomal RNA [K01981]
* 141295111: 5S ribosomal RNA [K01981]
* 141295122: 5S ribosomal RNA [K01981]
* 141295134: 5S ribosomal RNA [K01981]
* 141295145: 5S ribosomal RNA [K01981]
* 141295156: 5S ribosomal RNA [K01981]
* 141295167: 5S ribosomal RNA [K01981]
* 141295178: 5S ribosomal RNA [K01981]
* 141295189: 5S ribosomal RNA [K01981]
* 141295200: 5S ribosomal RNA [K01981]
* 141295206: 5S ribosomal RNA [K01981]
* 141295213: 5S ribosomal RNA [K01981]
* 141295218: 5S ribosomal RNA [K01981]
* 141295223: 5S ribosomal RNA [K01981]
* 141295225: 5S ribosomal RNA [K01981]
* 141295232: 5S ribosomal RNA [K01981]
* 141295239: 5S ribosomal RNA [K01981]
* 141295247: 5S ribosomal RNA [K01981]
* 141295255: 5S ribosomal RNA [K01981]
* 141295260: 5S ribosomal RNA [K01981]
* 141295266: 5S ribosomal RNA [K01981]
* 141295272: 5S ribosomal RNA [K01981]
* 141295279: 5S ribosomal RNA [K01981]
* 141295285: 5S ribosomal RNA [K01981]
* 141295293: 5S ribosomal RNA [K01981]
* 141295299: 5S ribosomal RNA [K01981]
* 141295306: 5S ribosomal RNA [K01981]
* 141295311: 5S ribosomal RNA [K01981]
* 141295319: 5S ribosomal RNA [K01981]
* 141295321: 5S ribosomal RNA [K01981]
* 141295327: 5S ribosomal RNA [K01981]
* 141295332: 5S ribosomal RNA [K01981]
* 141295340: 5S ribosomal RNA [K01981]
* 141295349: 5S ribosomal RNA [K01981]
* 141295356: 5S ribosomal RNA [K01981]
* 141295364: 5S ribosomal RNA [K01981]
* 141295372: 5S ribosomal RNA [K01981]
* 141295379: 5S ribosomal RNA [K01981]
* 141295386: 5S ribosomal RNA [K01981]
* 141295393: 5S ribosomal RNA [K01981]
* 141295400: 5S ribosomal RNA [K01981]
* 141295405: 5S ribosomal RNA [K01981]
* 141295413: 5S ribosomal RNA [K01981]
* 141295419: 5S ribosomal RNA [K01981]
* 141295427: 5S ribosomal RNA [K01981]
* 141295435: 5S ribosomal RNA [K01981]
* 141295439: 5S ribosomal RNA [K01981]
* 141295445: 5S ribosomal RNA [K01981]
* 141295454: 5S ribosomal RNA [K01981]
* 141295458: 5S ribosomal RNA [K01981]
* 141295462: 5S ribosomal RNA [K01981]
* 141295468: 5S ribosomal RNA [K01981]
* 141295473: 5S ribosomal RNA [K01981]
* 141295477: 5S ribosomal RNA [K01981]
* 141295485: 5S ribosomal RNA [K01981]
* 141295492: 5S ribosomal RNA [K01981]
* 141295499: 5S ribosomal RNA [K01981]
* 141295505: 5S ribosomal RNA [K01981]
* 141295511: 5S ribosomal RNA [K01981]
* 141295516: 5S ribosomal RNA [K01981]
* 141295523: 5S ribosomal RNA [K01981]
* 141295531: 5S ribosomal RNA [K01981]
* 141295537: 5S ribosomal RNA [K01981]
* 141295542: 5S ribosomal RNA [K01981]
* 141295548: 5S ribosomal RNA [K01981]
* 141295555: 5S ribosomal RNA [K01981]
* 141295562: 5S ribosomal RNA [K01981]
* 141295567: 5S ribosomal RNA [K01981]
* 141295573: 5S ribosomal RNA [K01981]
* 141295578: 5S ribosomal RNA [K01981]
* 141295585: 5S ribosomal RNA [K01981]
* 141295593: 5S ribosomal RNA [K01981]
* 141295597: 5S ribosomal RNA [K01981]
* 141295599: 5S ribosomal RNA [K01981]
* 141295605: 5S ribosomal RNA [K01981]
* 141295611: 5S ribosomal RNA [K01981]
* 141295617: 5S ribosomal RNA [K01981]
* 141295625: 5S ribosomal RNA [K01981]
* 141295632: 5S ribosomal RNA [K01981]
* 141295639: 5S ribosomal RNA [K01981]
* 141295644: 5S ribosomal RNA [K01981]
* 141295651: 5S ribosomal RNA [K01981]
* 141295657: 5S ribosomal RNA [K01981]
* 141295662: 5S ribosomal RNA [K01981]
* 141295669: 5S ribosomal RNA [K01981]
* 141295675: 5S ribosomal RNA [K01981]
* 141295681: 5S ribosomal RNA [K01981]
* 141295687: 5S ribosomal RNA [K01981]
* 141295694: 5S ribosomal RNA [K01981]
* 141295700: 5S ribosomal RNA [K01981]
* 141295706: 5S ribosomal RNA [K01981]
* 141295713: 5S ribosomal RNA [K01981]
* 141295718: 5S ribosomal RNA [K01981]
* 141295724: 5S ribosomal RNA [K01981]
* 141295731: 5S ribosomal RNA [K01981]
* 141295738: 5S ribosomal RNA [K01981]
* 141295742: 5S ribosomal RNA [K01981]
* 141295750: 5S ribosomal RNA [K01981]
* 141295756: 5S ribosomal RNA [K01981]
* 141295764: 5S ribosomal RNA [K01981]
* 141295768: 5S ribosomal RNA [K01981]
* 141295775: 5S ribosomal RNA [K01981]
* 141295782: 5S ribosomal RNA [K01981]
* 141295787: 5S ribosomal RNA [K01981]
* 141295793: 5S ribosomal RNA [K01981]
* 141295801: 5S ribosomal RNA [K01981]
* 141295807: 5S ribosomal RNA [K01981]
* 141295815: 5S ribosomal RNA [K01981]
* 141295830: 5S ribosomal RNA [K01981]
* 141295837: 5S ribosomal RNA [K01981]
* 141295842: 5S ribosomal RNA [K01981]
* 141295847: 5S ribosomal RNA [K01981]
* 141295853: 5S ribosomal RNA [K01981]
* 141295860: 5S ribosomal RNA [K01981]
* 141295868: 5S ribosomal RNA [K01981]
* 141295875: 5S ribosomal RNA [K01981]
* 141295882: 5S ribosomal RNA [K01981]
* 141295887: 5S ribosomal RNA [K01981]
* 141295901: 5S ribosomal RNA [K01981]
* 141295906: 5S ribosomal RNA [K01981]
* 141295912: 5S ribosomal RNA [K01981]
* 141295919: 5S ribosomal RNA [K01981]
* 141295926: 5S ribosomal RNA [K01981]
* 141295933: 5S ribosomal RNA [K01981]
* 141295940: 5S ribosomal RNA [K01981]
* 141295947: 5S ribosomal RNA [K01981]
* 141295952: 5S ribosomal RNA [K01981]
* 141295960: 5S ribosomal RNA [K01981]
* 141295973: 5S ribosomal RNA [K01981]
* 141295981: 5S ribosomal RNA [K01981]
* 141295988: 5S ribosomal RNA [K01981]
* 141295995: 5S ribosomal RNA [K01981]
* 141296001: 5S ribosomal RNA [K01981]
* 141296008: 5S ribosomal RNA [K01981]
* 141296016: 5S ribosomal RNA [K01981]
* 141296024: 5S ribosomal RNA [K01981]
* 141296031: 5S ribosomal RNA [K01981]
* 141296038: 5S ribosomal RNA [K01981]
* 141296045: 5S ribosomal RNA [K01981]
* 141296051: 5S ribosomal RNA [K01981]
* 141296059: 5S ribosomal RNA [K01981]
* 141296066: 5S ribosomal RNA [K01981]
* 141296073: 5S ribosomal RNA [K01981]
* 141296079: 5S ribosomal RNA [K01981]
* 141296087: 5S ribosomal RNA [K01981]
* 141296094: 5S ribosomal RNA [K01981]
* 141296101: 5S ribosomal RNA [K01981]
* 141296108: 5S ribosomal RNA [K01981]
* 141296116: 5S ribosomal RNA [K01981]
* 141296122: 5S ribosomal RNA [K01981]
* 141296127: 5S ribosomal RNA [K01981]
* 141296134: 5S ribosomal RNA [K01981]
* 141296142: 5S ribosomal RNA [K01981]
* 141296150: 5S ribosomal RNA [K01981]
* 141296157: 5S ribosomal RNA [K01981]
* 141296164: 5S ribosomal RNA [K01981]
* 141296171: 5S ribosomal RNA [K01981]
* 141296178: 5S ribosomal RNA [K01981]
* 141296185: 5S ribosomal RNA [K01981]
* 141296192: 5S ribosomal RNA [K01981]
* 141296206: 5S ribosomal RNA [K01981]
* 141296213: 5S ribosomal RNA [K01981]
* 141296221: 5S ribosomal RNA [K01981]
* 141296229: 5S ribosomal RNA [K01981]
* 141296236: 5S ribosomal RNA [K01981]
* 141296244: 5S ribosomal RNA [K01981]
* 141296252: 5S ribosomal RNA [K01981]
* 141296259: 5S ribosomal RNA [K01981]
* 141296267: 5S ribosomal RNA [K01981]
* 141296275: 5S ribosomal RNA [K01981]
* 141296281: 5S ribosomal RNA [K01981]
* 141296296: 5S ribosomal RNA [K01981]
* 141296304: 5S ribosomal RNA [K01981]
* 141296312: 5S ribosomal RNA [K01981]
* 141296320: 5S ribosomal RNA [K01981]
* 141296327: 5S ribosomal RNA [K01981]
* 141296335: 5S ribosomal RNA [K01981]
* 141296342: 5S ribosomal RNA [K01981]
* 141296350: 5S ribosomal RNA [K01981]
* 141296357: 5S ribosomal RNA [K01981]
* 141296365: 5S ribosomal RNA [K01981]
* 141296375: 5S ribosomal RNA [K01981]
* 141296382: 5S ribosomal RNA [K01981]
* 141296389: 5S ribosomal RNA [K01981]
* 141296397: 5S ribosomal RNA [K01981]
* 141296402: 5S ribosomal RNA [K01981]
* 141296406: 5S ribosomal RNA [K01981]
* 141296407: 5S ribosomal RNA [K01981]
* 141296417: 5S ribosomal RNA [K01981]
* 141296428: 5S ribosomal RNA [K01981]
* 141296439: 5S ribosomal RNA [K01981]
* 141296450: 5S ribosomal RNA [K01981]
* 141296461: 5S ribosomal RNA [K01981]
* 141296484: 5S ribosomal RNA [K01981]
* 141296495: 5S ribosomal RNA [K01981]
* 141296506: 5S ribosomal RNA [K01981]
* 141296517: 5S ribosomal RNA [K01981]
* 141296528: 5S ribosomal RNA [K01981]
* 141296539: 5S ribosomal RNA [K01981]
* 141296550: 5S ribosomal RNA [K01981]
* 141296561: 5S ribosomal RNA [K01981]
* 141296572: 5S ribosomal RNA [K01981]
* 141296583: 5S ribosomal RNA [K01981]
* 141296595: 5S ribosomal RNA [K01981]
* 141296606: 5S ribosomal RNA [K01981]
* 141296617: 5S ribosomal RNA [K01981]
* 141296628: 5S ribosomal RNA [K01981]
* 141296639: 5S ribosomal RNA [K01981]
* 141296651: 5S ribosomal RNA [K01981]
* 141296662: 5S ribosomal RNA [K01981]
* 141296673: 5S ribosomal RNA [K01981]
* 141296684: 5S ribosomal RNA [K01981]
* 141296695: 5S ribosomal RNA [K01981]
* 141296706: 5S ribosomal RNA [K01981]
* 141296717: 5S ribosomal RNA [K01981]
* 141296728: 5S ribosomal RNA [K01981]
* 141296739: 5S ribosomal RNA [K01981]
* 141296750: 5S ribosomal RNA [K01981]
* 141296761: 5S ribosomal RNA [K01981]
* 141296772: 5S ribosomal RNA [K01981]
* 141296783: 5S ribosomal RNA [K01981]
* 141296794: 5S ribosomal RNA [K01981]
* 141296805: 5S ribosomal RNA [K01981]
* 141296817: 5S ribosomal RNA [K01981]
* 141296828: 5S ribosomal RNA [K01981]
* 141296839: 5S ribosomal RNA [K01981]
* 141296850: 5S ribosomal RNA [K01981]
* 141296861: 5S ribosomal RNA [K01981]
* 141296883: 5S ribosomal RNA [K01981]
* 141296894: 5S ribosomal RNA [K01981]
* 141296960: 5S ribosomal RNA [K01981]
* 141297071: 5S ribosomal RNA [K01981]
* 141297082: 5S ribosomal RNA [K01981]
* 141297093: 5S ribosomal RNA [K01981]
* 141297104: 5S ribosomal RNA [K01981]
* 141297115: 5S ribosomal RNA [K01981]
* 141297126: 5S ribosomal RNA [K01981]
* 141297137: 5S ribosomal RNA [K01981]
* 141297149: 5S ribosomal RNA [K01981]
* 141297160: 5S ribosomal RNA [K01981]
* 141297171: 5S ribosomal RNA [K01981]
* 141297182: 5S ribosomal RNA [K01981]
* 141297193: 5S ribosomal RNA [K01981]
* 141297204: 5S ribosomal RNA [K01981]
* 141297215: 5S ribosomal RNA [K01981]
* 141297226: 5S ribosomal RNA [K01981]
* 141297237: 5S ribosomal RNA [K01981]
* 141297248: 5S ribosomal RNA [K01981]
* 141297259: 5S ribosomal RNA [K01981]
* 141297268: 5S ribosomal RNA [K01981]
* 141297273: 5S ribosomal RNA [K01981]
* 141297278: 5S ribosomal RNA [K01981]
* 141297279: 5S ribosomal RNA [K01981]
* 141297286: 5S ribosomal RNA [K01981]
* 141297293: 5S ribosomal RNA [K01981]
* 141297301: 5S ribosomal RNA [K01981]
* 141297323: 5S ribosomal RNA [K01981]
* 141297329: 5S ribosomal RNA [K01981]
* 141297336: 5S ribosomal RNA [K01981]
* 141297339: 5S ribosomal RNA [K01981]
* 141297343: 5S ribosomal RNA [K01981]
* 141297349: 5S ribosomal RNA [K01981]
* 141297354: 5S ribosomal RNA [K01981]
* 141297360: 5S ribosomal RNA [K01981]
* 141297366: 5S ribosomal RNA [K01981]
* 141297371: 5S ribosomal RNA [K01981]
* 141297373: 5S ribosomal RNA [K01981]
* 141297376: 5S ribosomal RNA [K01981]
* 141297381: 5S ribosomal RNA [K01981]
* 141297387: 5S ribosomal RNA [K01981]
* 141297394: 5S ribosomal RNA [K01981]
* 141297400: 5S ribosomal RNA [K01981]
* 141297408: 5S ribosomal RNA [K01981]
* 141297415: 5S ribosomal RNA [K01981]
* 141297423: 5S ribosomal RNA [K01981]
* 141297431: 5S ribosomal RNA [K01981]
* 141297438: 5S ribosomal RNA [K01981]
* 141297443: 5S ribosomal RNA [K01981]
* 141297450: 5S ribosomal RNA [K01981]
* 141297457: 5S ribosomal RNA [K01981]
* 141297465: 5S ribosomal RNA [K01981]
* 141297474: 5S ribosomal RNA [K01981]
* 141297481: 5S ribosomal RNA [K01981]
* 141297489: 5S ribosomal RNA [K01981]
* 141297497: 5S ribosomal RNA [K01981]
* 141297504: 5S ribosomal RNA [K01981]
* 141297512: 5S ribosomal RNA [K01981]
* 141297520: 5S ribosomal RNA [K01981]
* 141297527: 5S ribosomal RNA [K01981]
* 141297535: 5S ribosomal RNA [K01981]
* 141297543: 5S ribosomal RNA [K01981]
* 141297550: 5S ribosomal RNA [K01981]
* 141297558: 5S ribosomal RNA [K01981]
* 141297566: 5S ribosomal RNA [K01981]
* 141297573: 5S ribosomal RNA [K01981]
* 141297578: 5S ribosomal RNA [K01981]
* 141297582: 5S ribosomal RNA [K01981]
* 141297590: 5S ribosomal RNA [K01981]
* 141297596: 5S ribosomal RNA [K01981]
* 141297602: 5S ribosomal RNA [K01981]
* 141297608: 5S ribosomal RNA [K01981]
* 141297615: 5S ribosomal RNA [K01981]
* 141297622: 5S ribosomal RNA [K01981]
* 141297626: 5S ribosomal RNA [K01981]
* 141297632: 5S ribosomal RNA [K01981]
* 141297654: 5S ribosomal RNA [K01981]
* 141297660: 5S ribosomal RNA [K01981]
* 141297667: 5S ribosomal RNA [K01981]
* 141297673: 5S ribosomal RNA [K01981]
* 141297679: 5S ribosomal RNA [K01981]
* 141297684: 5S ribosomal RNA [K01981]
* 141297688: 5S ribosomal RNA [K01981]
* 141297694: 5S ribosomal RNA [K01981]
* 141297699: 5S ribosomal RNA [K01981]
* 141297706: 5S ribosomal RNA [K01981]
* 141297720: 5S ribosomal RNA [K01981]
* 141297759: 5S ribosomal RNA [K01981]
* 141297766: 5S ribosomal RNA [K01981]
* 141297773: 5S ribosomal RNA [K01981]
* 141297779: 5S ribosomal RNA [K01981]
* 141297786: 5S ribosomal RNA [K01981]
* 141297799: 5S ribosomal RNA [K01981]
* 141297805: 5S ribosomal RNA [K01981]
* 141297811: 5S ribosomal RNA [K01981]
* 141297816: 5S ribosomal RNA [K01981]
* 141297823: 5S ribosomal RNA [K01981]
* 141297829: 5S ribosomal RNA [K01981]
* 141297834: 5S ribosomal RNA [K01981]
* 141297840: 5S ribosomal RNA [K01981]
* 141297847: 5S ribosomal RNA [K01981]
* 141297854: 5S ribosomal RNA [K01981]
* 141297861: 5S ribosomal RNA [K01981]
* 141297868: 5S ribosomal RNA [K01981]
* 141297875: 5S ribosomal RNA [K01981]
* 141297880: 5S ribosomal RNA [K01981]
* 141297886: 5S ribosomal RNA [K01981]
* 141297894: 5S ribosomal RNA [K01981]
* 141297898: 5S ribosomal RNA [K01981]
* 141297903: 5S ribosomal RNA [K01981]
* 141297910: 5S ribosomal RNA [K01981]
* 141297917: 5S ribosomal RNA [K01981]
* 141297924: 5S ribosomal RNA [K01981]
* 141297931: 5S ribosomal RNA [K01981]
* 141297937: 5S ribosomal RNA [K01981]
* 141297942: 5S ribosomal RNA [K01981]
* 141297943: 5S ribosomal RNA [K01981]
* 141297949: 5S ribosomal RNA [K01981]
* 141297956: 5S ribosomal RNA [K01981]
* 141297962: 5S ribosomal RNA [K01981]
* 141297968: 5S ribosomal RNA [K01981]
* 141297975: 5S ribosomal RNA [K01981]
* 141297981: 5S ribosomal RNA [K01981]
* 141297987: 5S ribosomal RNA [K01981]
* 141297994: 5S ribosomal RNA [K01981]
* 141297999: 5S ribosomal RNA [K01981]
* 141298005: 5S ribosomal RNA [K01981]
* 141298006: 5S ribosomal RNA [K01981]

This pathway is Ribosome - Garra rufa (doctor fish).
KEGG pathway grf03010
Class: Genetic Information Processing > Translation
